# Protein modification > targeting peptide maturation > mitochondrion > MPP mitochondrial signal peptidase heterodimer

Organism: Tarenaya hassleriana
Source: MapMan bin assignment (PLAZA 5.0)

Protein modification > targeting peptide maturation > mitochondrion > MPP mitochondrial signal peptidase heterodimer > subunit alpha (3):
- THA.LOC104805926
- THA.LOC104810541
- THA.LOC104817949

Protein modification > targeting peptide maturation > mitochondrion > MPP mitochondrial signal peptidase heterodimer > subunit beta (2):
THA.LOC104802968, THA.LOC104821004

Identifier: 18.11.2.2
Parent bin: Protein modification > targeting peptide maturation > mitochondrion
Child terms with annotated genes: Protein modification > targeting peptide maturation > mitochondrion > MPP mitochondrial signal peptidase heterodimer > subunit alpha (3); Protein modification > targeting peptide maturation > mitochondrion > MPP mitochondrial signal peptidase heterodimer > subunit beta (2)
